Fatty acid beta-oxidation in Sphingomonas leidyi

Class: Lipid metabolism. Proteins placed by automatic annotation (unreviewed entries).

Member: 3-hydroxyacyl-CoA dehydrogenase (EC 1.1.1.35). Genes: FHR20_001435 (A0A7X5UYF0)
  a (3S)-3-hydroxyacyl-CoA + NAD(+) = a 3-oxoacyl-CoA + NADH + H(+) [RHEA:22432]
Other members. Genes: FHR20_002450 (A0A7X5ZWJ6)
